A KEGG organism pathway
Organism: Halorientalis sp. IM1011 (Prokaryotes > Archaea > Methanobacteriota > Halorientalis)
Genes are placed on KEGG's reference pathway by orthology. The organism may not use every step.

Reaction sequence 1 (genes listed for only part of it):
1) Tetrahydrofolate <=> 5,10-Methylenetetrahydrofolate. 5,10-Methylenetetrahydrofolate + Glycine + H2O <=> Tetrahydrofolate + L-Serine (R00945, EC 2.1.2.1). Catalysed by glycine hydroxymethyltransferase: BV210_15665.
2) 5,10-Methylenetetrahydrofolate <=> 5,10-Methenyltetrahydrofolate. 5,10-Methylenetetrahydrofolate + NADP+ <=> 5,10-Methenyltetrahydrofolate + NADPH (R01220, EC 1.5.1.5). Catalysed by methylenetetrahydrofolate dehydrogenase (NADP+) / methenyltetrahydrofolate cyclohydrolase: BV210_15680.
3) 5,10-Methenyltetrahydrofolate <=> 10-Formyltetrahydrofolate. 5,10-Methenyltetrahydrofolate + H2O <=> 10-Formyltetrahydrofolate + H+ (R01655, EC 3.5.4.9). Catalysed by methylenetetrahydrofolate dehydrogenase (NADP+) / methenyltetrahydrofolate cyclohydrolase: BV210_15680.
4) 10-Formyltetrahydrofolate <=> Tetrahydrofolate. Reaction R00943. No gene is listed for this step.

Reaction sequence 2 (genes listed for only part of it):
1) L-Methionine => S-Adenosyl-L-methionine. Orthophosphate + Diphosphate + S-Adenosyl-L-methionine <=> ATP + L-Methionine + H2O (R00177, EC 2.5.1.6). Catalysed by S-adenosylmethionine synthetase: BV210_16530.
2) S-Adenosyl-L-methionine => S-Adenosyl-L-homocysteine. S-Adenosyl-L-methionine + DNA cytosine <=> S-Adenosyl-L-homocysteine + 5-Methylcytosine in DNA (R04858, EC 2.1.1.37). Catalysed by DNA (cytosine-5)-methyltransferase 1: BV210_02560, BV210_02570.
3) S-Adenosyl-L-homocysteine => L-Homocysteine. S-Adenosyl-L-homocysteine + H2O <=> Adenosine + L-Homocysteine (R00192, EC 3.13.2.1). Catalysed by adenosylhomocysteinase: BV210_09860.
4) L-Serine + L-Homocysteine => L-Cystathionine. Reaction R01290. No gene is listed for this step.

Further reactions:
* Tetrahydrofolate <=> 5,10-Methylenetetrahydrofolate. [Protein]-S8-aminomethyldihydrolipoyllysine + Tetrahydrofolate <=> Dihydrolipoylprotein + 5,10-Methylenetetrahydrofolate + Ammonia (R04125, EC 2.1.2.10). Catalysed by glycine cleavage system T protein (aminomethyltransferase): BV210_06445, BV210_14090.
* 5,10-Methylenetetrahydrofolate <=> Tetrahydrofolate. 5,10-Methylenetetrahydrofolate + dUMP + NADPH + H+ <=> Tetrahydrofolate + dTMP + NADP+ (R06613, EC 2.1.1.148). Catalysed by thymidylate synthase (FAD): BV210_14605.
* 5,10-Methenyltetrahydrofolate => Folinic acid. Folinic acid <=> 5,10-Methenyltetrahydrofolate + H2O (R02300, EC 2.1.2.10). Catalysed by glycine cleavage system T protein (aminomethyltransferase): BV210_06445, BV210_14090.
* Folinic acid => 5,10-Methenyltetrahydrofolate. ATP + Folinic acid + H+ <=> ADP + Orthophosphate + 5,10-Methenyltetrahydrofolate (R02301, EC 6.3.3.2). Catalysed by 5-formyltetrahydrofolate cyclo-ligase: BV210_13895.
* 5,10-Methenyltetrahydrofolate => Tetrahydrofolate. 5'-Phosphoribosylglycinamide + 5,10-Methenyltetrahydrofolate + H2O <=> 5'-Phosphoribosyl-N-formylglycinamide + Tetrahydrofolate (R04326, EC 2.1.2.2). Catalysed by phosphoribosylglycinamide/phosphoribosylaminoimidazolecarboxamide formyltransferase: BV210_04100.
* 10-Formyltetrahydrofolate => Tetrahydrofolate. 10-Formyltetrahydrofolate + H2O <=> Formate + Tetrahydrofolate (R00944, EC 3.5.1.10). Catalysed by formyltetrahydrofolate deformylase: BV210_12015.
* 10-Formyltetrahydrofolate <=> Tetrahydrofolate. 10-Formyltetrahydrofolate + 5'-Phosphoribosylglycinamide <=> Tetrahydrofolate + 5'-Phosphoribosyl-N-formylglycinamide (R04325, EC 2.1.2.2). Catalysed by phosphoribosylglycinamide/phosphoribosylaminoimidazolecarboxamide formyltransferase: BV210_04100.
* 10-Formyltetrahydrofolate <=> Tetrahydrofolate. 10-Formyltetrahydrofolate + 1-(5'-Phosphoribosyl)-5-amino-4-imidazolecarboxamide <=> Tetrahydrofolate + 1-(5'-Phosphoribosyl)-5-formamido-4-imidazolecarboxamide (R04560, EC 2.1.2.3). Catalysed by phosphoribosylglycinamide/phosphoribosylaminoimidazolecarboxamide formyltransferase: BV210_04100.

Other genes on the map:
* BV210_14110: glycine dehydrogenase (aminomethyl-transferring) [K00282; EC 1.4.4.2]
* BV210_14115: glycine dehydrogenase (aminomethyl-transferring) [K00283; EC 1.4.4.2]
* BV210_10040: dihydrolipoyl dehydrogenase [K00382; EC 1.8.1.4]
* BV210_14095: glycine cleavage system protein H [K02437]

This pathway is One carbon pool by folate - Halorientalis sp. IM1011.
KEGG pathway hali00670
Class: Metabolism > Metabolism of cofactors and vitamins

Modules complete in this genome:
* Glycine cleavage system (M00621)
